Pathway: Terpenoid backbone biosynthesis - Methylomarinovum tepidoasis
KEGG pathway meiy00900
Organism: Methylomarinovum tepidoasis (Prokaryotes > Bacteria > other Gammaproteobacteria > Methylomarinovum)
Derived from the reference map by orthology, which does not show that the pathway is active here.
Class: Metabolism > Metabolism of terpenoids and polyketides

Terpenoids, also known as isoprenoids, are a large class of natural products consisting of isoprene (C5) units. There are two biosynthetic pathways, the mevalonate pathway and the non-mevalonate pathway or the MEP/DOXP pathway, for the terpenoid building blocks: isopentenyl diphosphate (IPP) and dimethylallyl diphosphate (DMAPP). The action of prenyltransferases then generates higher-order building blocks: geranyl diphosphate (GPP), farsenyl diphosphate (FPP), and geranylgeranyl diphosphate (GGPP), which are the precursors of monoterpenoids (C10), sesquiterpenoids (C15), and diterpenoids (C20), respectively. Condensation of these building blocks gives rise to the precursors of sterols (C30) and carotenoids (C40). The MEP/DOXP pathway is absent in higher animals and fungi, but in green plants the MEP/DOXP and mevalonate pathways co-exist in separate cellular compartments. The MEP/DOXP pathway, operating in the plastids, is responsible for the formation of essential oil monoterpenes and linalyl acetate, some sesquiterpenes, diterpenes, and carotenoids and phytol. The mevalonate pathway, operating in the cytosol, gives rise to triterpenes, sterols, and most sesquiterpenes.

C5 isoprenoid biosynthesis, non-mevalonate pathway (module M00096, partly present):
(1) D-Glyceraldehyde 3-phosphate + Pyruvate <=> 1-Deoxy-D-xylulose 5-phosphate. Pyruvate + D-Glyceraldehyde 3-phosphate <=> 1-Deoxy-D-xylulose 5-phosphate + CO2 (R05636, EC 2.2.1.7). Catalysed by 1-deoxy-D-xylulose-5-phosphate synthase: MIN45_P1537.
(2) 1-Deoxy-D-xylulose 5-phosphate => 2-C-Methyl-D-erythritol 4-phosphate. 2-C-Methyl-D-erythritol 4-phosphate + NADP+ <=> 1-Deoxy-D-xylulose 5-phosphate + NADPH + H+ (R05688, EC 1.1.1.267). Catalysed by 1-deoxy-D-xylulose-5-phosphate reductoisomerase: MIN45_P0597.
(3) 2-C-Methyl-D-erythritol 4-phosphate => 4-(Cytidine 5'-diphospho)-2-C-methyl-D-erythritol. 2-C-Methyl-D-erythritol 4-phosphate + CTP <=> 4-(Cytidine 5'-diphospho)-2-C-methyl-D-erythritol + Diphosphate (R05633, EC 2.7.7.60). Catalysed by 2-C-methyl-D-erythritol 4-phosphate cytidylyltransferase: MIN45_P0166.
(4) 4-(Cytidine 5'-diphospho)-2-C-methyl-D-erythritol => 2-Phospho-4-(cytidine 5'-diphospho)-2-C-methyl-D-erythritol. 4-(Cytidine 5'-diphospho)-2-C-methyl-D-erythritol + ATP <=> 2-Phospho-4-(cytidine 5'-diphospho)-2-C-methyl-D-erythritol + ADP (R05634, EC 2.7.1.148). Catalysed by 4-diphosphocytidyl-2-C-methyl-D-erythritol kinase: MIN45_P1158.
(5) 2-Phospho-4-(cytidine 5'-diphospho)-2-C-methyl-D-erythritol => 2-C-Methyl-D-erythritol 2,4-cyclodiphosphate. 2-Phospho-4-(cytidine 5'-diphospho)-2-C-methyl-D-erythritol <=> 2-C-Methyl-D-erythritol 2,4-cyclodiphosphate + CMP (R05637, EC 4.6.1.12). Catalysed by 2-C-methyl-D-erythritol 2,4-cyclodiphosphate synthase: MIN45_P0165.
(6) 2-C-Methyl-D-erythritol 2,4-cyclodiphosphate => 1-Hydroxy-2-methyl-2-butenyl 4-diphosphate. 2-C-Methyl-D-erythritol 2,4-cyclodiphosphate + 2 Reduced ferredoxin <=> 1-Hydroxy-2-methyl-2-butenyl 4-diphosphate + H2O + 2 Oxidized ferredoxin (R08689, EC 1.17.7.1). Catalysed by (E)-4-hydroxy-3-methylbut-2-enyl-diphosphate synthase: MIN45_P2326. Alternatively: 1-Hydroxy-2-methyl-2-butenyl 4-diphosphate + H2O + Oxidized flavodoxin <=> 2-C-Methyl-D-erythritol 2,4-cyclodiphosphate + Reduced flavodoxin (R10859, EC 1.17.7.3). Catalysed by (E)-4-hydroxy-3-methylbut-2-enyl-diphosphate synthase: MIN45_P2326.
(7) 1-Hydroxy-2-methyl-2-butenyl 4-diphosphate => Isopentenyl diphosphate. 1-Hydroxy-2-methyl-2-butenyl 4-diphosphate + 2 Reduced ferredoxin + 2 H+ <=> Isopentenyl diphosphate + 2 Oxidized ferredoxin + H2O (R05884, EC 1.17.7.4). Catalysed by 4-hydroxy-3-methylbut-2-en-1-yl diphosphate reductase: MIN45_P0465.
(8) Isopentenyl diphosphate <=> Dimethylallyl diphosphate. Reaction R01123. No gene is listed for this step.

C10-C20 isoprenoid biosynthesis, bacteria (module M00364, partly present):
(1) Dimethylallyl diphosphate + Isopentenyl diphosphate => Geranyl diphosphate. Dimethylallyl diphosphate + Isopentenyl diphosphate <=> Diphosphate + Geranyl diphosphate (R01658, EC 2.5.1.1). Catalysed by geranylgeranyl diphosphate synthase, type II: MIN45_P1040.
(2) Geranyl diphosphate + Isopentenyl diphosphate => trans,trans-Farnesyl diphosphate. Geranyl diphosphate + Isopentenyl diphosphate <=> Diphosphate + trans,trans-Farnesyl diphosphate (R02003, EC 2.5.1.10). Catalysed by geranylgeranyl diphosphate synthase, type II: MIN45_P1040.
(3) trans,trans-Farnesyl diphosphate + Isopentenyl diphosphate => Geranylgeranyl diphosphate. trans,trans-Farnesyl diphosphate + Isopentenyl diphosphate <=> Diphosphate + Geranylgeranyl diphosphate (R02061, EC 2.5.1.29). Catalysed by geranylgeranyl diphosphate synthase, type II: MIN45_P1040.

Further reactions:
* trans-Anhydromevalonate 5-phosphate => Isopentenyl phosphate. trans-Anhydromevalonate 5-phosphate <=> Isopentenyl phosphate + CO2 (R12895, EC 4.1.1.126). Catalysed by flavin prenyltransferase: MIN45_P1394.
* 1-Hydroxy-2-methyl-2-butenyl 4-diphosphate => Dimethylallyl diphosphate. Dimethylallyl diphosphate + 2 Oxidized ferredoxin + H2O <=> 1-Hydroxy-2-methyl-2-butenyl 4-diphosphate + 2 Reduced ferredoxin + 2 H+ (R08210, EC 1.17.7.4). Catalysed by 4-hydroxy-3-methylbut-2-en-1-yl diphosphate reductase: MIN45_P0465.
* trans,trans-Farnesyl diphosphate => di-trans,poly-cis-Undecaprenyl diphosphate. trans,trans-Farnesyl diphosphate + 8 Isopentenyl diphosphate <=> di-trans,poly-cis-Undecaprenyl diphosphate + 8 Diphosphate (R06447, EC 2.5.1.31). Catalysed by undecaprenyl diphosphate synthase: MIN45_P0599.
* trans,trans-Farnesyl diphosphate => all-trans-Octaprenyl diphosphate. trans,trans-Farnesyl diphosphate + 5 Isopentenyl diphosphate <=> all-trans-Octaprenyl diphosphate + 5 Diphosphate (R09248, EC 2.5.1.90). Catalysed by octaprenyl-diphosphate synthase: MIN45_P0713.
* S-Farnesyl protein => Protein C-terminal S-farnesyl-L-cysteine. S-Farnesyl protein + H2O <=> Protein C-terminal S-farnesyl-L-cysteine + Peptide (R09845, EC 3.4.24.84). Catalysed by STE24 endopeptidase: MIN45_P1547.

Compounds on the reference map, across all species:
Pyruvate; Acetyl-CoA; D-Glyceraldehyde 3-phosphate; Isopentenyl diphosphate; Dimethylallyl diphosphate; Acetoacetyl-CoA; Geranyl diphosphate; Geranylgeranyl diphosphate; (S)-3-Hydroxy-3-methylglutaryl-CoA; (R)-Mevalonate; trans,trans-Farnesyl diphosphate; (R)-5-Phosphomevalonate; (2E,6E)-Farnesol; (R)-5-Diphosphomevalonate; all-trans-Hexaprenyl diphosphate; cis-1,4-Polyisoprene; 2-trans,6-trans-Farnesal; all-trans-Nonaprenyl diphosphate; all-trans-Octaprenyl diphosphate; all-trans-Heptaprenyl diphosphate; Protein C-terminal S-farnesyl-L-cysteine; di-trans,poly-cis-Undecaprenyl diphosphate; Protein C-terminal S-farnesyl-L-cysteine methyl ester; Phytyl diphosphate; ditrans,polycis-Polyprenyl diphosphate; Polyprenol; 2-C-Methyl-D-erythritol 4-phosphate; 4-(Cytidine 5'-diphospho)-2-C-methyl-D-erythritol; 2-Phospho-4-(cytidine 5'-diphospho)-2-C-methyl-D-erythritol; 1-Deoxy-D-xylulose 5-phosphate; 2-C-Methyl-D-erythritol 2,4-cyclodiphosphate; 1-Hydroxy-2-methyl-2-butenyl 4-diphosphate; Isoprene; 2-cis,6-trans-Farnesyl diphosphate; all-trans-Decaprenyl diphosphate; trans,octacis-Decaprenyl diphosphate; Farnesylcysteine; 2-cis,6-cis-Farnesyl diphosphate; tritrans,heptacis-Undecaprenyl diphosphate; trans,polycis-Polyprenyl diphosphate; S-Farnesyl protein; trans,trans-Farnesyl phosphate; Isopentenyl phosphate; (R)-Mevalonate 3-phosphate; (R)-Mevalonate 3,5-bisphosphate; trans-Anhydromevalonate 5-phosphate

Related pathways:
* Glycolysis / Gluconeogenesis; Ubiquinone and other terpenoid-quinone biosynthesis; Cysteine and methionine metabolism; Carotenoid biosynthesis; Sesquiterpenoid and triterpenoid biosynthesis
